MapMan bin: Nucleotide metabolism
Species: Asparagus officinalis
Database: MapMan bin assignment (PLAZA 5.0)
Identifier: 6
Child terms with annotated genes: Nucleotide metabolism > purines (59); Nucleotide metabolism > pyrimidines (29); Nucleotide metabolism > deoxynucleotides (13)

Nucleotide metabolism > purines (59):
evm.TU.AsparagusV1_03.35.V1.1, evm.TU.AsparagusV1_04.3133.V1.1, evm.TU.AsparagusV1_07.2573.V1.1, evm.TU.AsparagusV1_05.513.V1.1, evm.TU.AsparagusV1_03.2743.V1.1, evm.TU.AsparagusV1_07.3531.V1.1, evm.TU.AsparagusV1_08.2678.V1.1, evm.TU.AsparagusV1_06.1168.V1.1, evm.TU.AsparagusV1_06.123.V1.1, evm.TU.AsparagusV1_08.3628.V1.1, evm.TU.AsparagusV1_05.66.V1.1, evm.TU.AsparagusV1_08.982.V1.1, evm.TU.AsparagusV1_09.1653.V1.1, evm.TU.AsparagusV1_01.851.V1.1, evm.TU.AsparagusV1_03.704.V1.1, evm.TU.AsparagusV1_07.933.V1.1, evm.TU.AsparagusV1_07.2116.V1.1, evm.TU.AsparagusV1_06.204.V1.1, evm.TU.AsparagusV1_01.2247.V1.1, evm.TU.AsparagusV1_04.558.V1.1, evm.TU.AsparagusV1_06.920.V1.1, evm.TU.AsparagusV1_01.917.V1.1, evm.TU.AsparagusV1_10.985.V1.1, evm.TU.AsparagusV1_05.3335.V1.1, evm.TU.AsparagusV1_10.539.V1.1,
evm.TU.AsparagusV1_10.1727.V1.1, evm.TU.AsparagusV1_08.1026.V1.1, evm.TU.AsparagusV1_07.426.V1.1, evm.TU.AsparagusV1_07.3930.V1.1, evm.TU.AsparagusV1_01.2816.V1.1, evm.TU.AsparagusV1_01.945.V1.1, evm.TU.AsparagusV1_03.2627.V1.1, evm.TU.AsparagusV1_01.1712.V1.1, evm.TU.AsparagusV1_10.14.V1.1, evm.TU.AsparagusV1_08.3370.V1.1, evm.TU.AsparagusV1_03.2528.V1.1, evm.TU.AsparagusV1_03.342.V1.1, evm.TU.AsparagusV1_08.1020.V1.1, evm.TU.AsparagusV1_04.3542.V1.1, evm.TU.AsparagusV1_05.949.V1.1, evm.TU.AsparagusV1_02.2262.V1.1, evm.TU.AsparagusV1_08.509.V1.1, evm.TU.AsparagusV1_07.3034.V1.1, evm.TU.AsparagusV1_01.1021.V1.1, evm.TU.AsparagusV1_03.877.V1.1, evm.TU.AsparagusV1_08.1568.V1.1, evm.TU.AsparagusV1_09.318.V1.1, evm.TU.AsparagusV1_05.1837.V1.1, evm.TU.AsparagusV1_07.1073.V1.1, evm.TU.AsparagusV1_05.2553.V1.1,
evm.TU.AsparagusV1_Unassigned.289.V1.1, evm.TU.AsparagusV1_04.1665.V1.1, evm.TU.AsparagusV1_02.2089.V1.1, evm.TU.AsparagusV1_08.2053.V1.1, evm.TU.AsparagusV1_01.3455.V1.1, evm.TU.AsparagusV1_04.738.V1.1, evm.TU.AsparagusV1_04.67.V1.1, evm.TU.AsparagusV1_03.869.V1.1, evm.TU.AsparagusV1_04.2596.V1.1

Nucleotide metabolism > pyrimidines (29):
evm.TU.AsparagusV1_01.1833.V1.1, evm.TU.AsparagusV1_01.2576.V1.1, evm.TU.AsparagusV1_01.346.V1.1, evm.TU.AsparagusV1_02.1158.V1.1, evm.TU.AsparagusV1_02.1722.V1.1, evm.TU.AsparagusV1_02.2171.V1.1, evm.TU.AsparagusV1_03.1734.V1.1, evm.TU.AsparagusV1_03.1944.V1.1, evm.TU.AsparagusV1_04.1085.V1.1, evm.TU.AsparagusV1_04.1343.V1.1, evm.TU.AsparagusV1_04.1596.V1.1, evm.TU.AsparagusV1_04.1755.V1.1, evm.TU.AsparagusV1_04.3557.V1.1, evm.TU.AsparagusV1_05.2820.V1.1, evm.TU.AsparagusV1_05.2980.V1.1, evm.TU.AsparagusV1_05.76.V1.1, evm.TU.AsparagusV1_07.1916.V1.1, evm.TU.AsparagusV1_07.3364.V1.1, evm.TU.AsparagusV1_07.422.V1.1, evm.TU.AsparagusV1_08.1149.V1.1, evm.TU.AsparagusV1_08.291.V1.1, evm.TU.AsparagusV1_08.3054.V1.1, evm.TU.AsparagusV1_08.3376.V1.1, evm.TU.AsparagusV1_08.3616.V1.1, evm.TU.AsparagusV1_09.1441.V1.1,
evm.TU.AsparagusV1_10.377.V1.1, evm.TU.AsparagusV1_10.461.V1.1, evm.TU.AsparagusV1_10.501.V1.1, evm.TU.AsparagusV1_10.792.V1.1

Nucleotide metabolism > deoxynucleotides (13):
- evm.TU.AsparagusV1_01.2789.V1.1
- evm.TU.AsparagusV1_02.1070.V1.1
- evm.TU.AsparagusV1_02.1098.V1.1
- evm.TU.AsparagusV1_02.675.V1.1
- evm.TU.AsparagusV1_03.2702.V1.1
- evm.TU.AsparagusV1_04.1464.V1.1
- evm.TU.AsparagusV1_04.3174.V1.1
- evm.TU.AsparagusV1_04.380.V1.1
- evm.TU.AsparagusV1_04.575.V1.1
- evm.TU.AsparagusV1_05.1975.V1.1
- evm.TU.AsparagusV1_08.1070.V1.1
- evm.TU.AsparagusV1_09.634.V1.1
- evm.TU.AsparagusV1_10.649.V1.1
